UMP biosynthesis via de novo pathway in Nocardia puris

Class: Pyrimidine metabolism. Proteins placed by automatic annotation (unreviewed entries).

Sub-pathway: (S)-dihydroorotate from bicarbonate
Step 1 of 3: carbamoyl-phosphate synthase (glutamine-hydrolyzing) (EC 6.3.5.5); glutaminase (EC 3.5.1.2). Genes: carA (DFR74_101219, A0A366E482)
  hydrogencarbonate + L-glutamine + 2 ATP + H2O = carbamoyl phosphate + L-glutamate + 2 ADP + phosphate + 2 H(+) [RHEA:18633]
  L-glutamine + H2O = L-glutamate + NH4(+) [RHEA:15889]
Step 1 of 3: carbamoyl-phosphate synthase (glutamine-hydrolyzing) (EC 6.3.5.5); carbamoyl-phosphate synthase (ammonia) (EC 6.3.4.16). Genes: carB (DFR74_101218, A0A366E1M9)
  hydrogencarbonate + L-glutamine + 2 ATP + H2O = carbamoyl phosphate + L-glutamate + 2 ADP + phosphate + 2 H(+) [RHEA:18633]
  hydrogencarbonate + NH4(+) + 2 ATP = carbamoyl phosphate + 2 ADP + phosphate + 2 H(+) [RHEA:18029]
Step 2 of 3: aspartate carbamoyltransferase (EC 2.1.3.2). Genes: pyrB (DFR74_101222, A0A366E1F8)
  carbamoyl phosphate + L-aspartate = N-carbamoyl-L-aspartate + phosphate + H(+) [RHEA:20013]
Step 3 of 3: dihydroorotase (EC 3.5.2.3). Genes: pyrC (DFR74_101221, A0A366E1F6)
  (S)-dihydroorotate + H2O = N-carbamoyl-L-aspartate + H(+) [RHEA:24296]

Sub-pathway: orotate from (S)-dihydroorotate (quinone route)
Step 1 of 1: dihydroorotate dehydrogenase (quinone) (EC 1.3.5.2). Genes: pyrD (DFR74_102533, A0A366DVI2)
  (S)-dihydroorotate + a quinone = orotate + a quinol [RHEA:30187]

Sub-pathway: UMP from orotate
Step 1 of 2: orotate phosphoribosyltransferase (EC 2.4.2.10). Genes: pyrE (DFR74_110163, A0A366DF85)
  orotidine 5'-phosphate + diphosphate = orotate + 5-phospho-alpha-D-ribose 1-diphosphate [RHEA:10380]
Step 2 of 2: orotidine-5'-phosphate decarboxylase (EC 4.1.1.23). Genes: DFR74_11582 (A0A366D6Z8), pyrF (DFR74_101217, A0A366E1F7)
  orotidine 5'-phosphate + H(+) = UMP + CO2 [RHEA:11596]
